263819.5 (emmamglass/ProbioticsAndWomensHealth): fatty acid beta-oxidation II (peroxisome)
Organism: Yersinia aleksiciae
3 reactions and 5 genes.
The model file names no subsystems; reactions are grouped by the subsystem or pathway that their identifiers have in BiGG, VMH, KEGG or MetaCyc, so a group may be only a fragment of its pathway.
The model names genes by KEGG entries, such as bpt:Bpet0839. These are probably homologs, not this organism's own genes.

- O2 + Myristoyl-CoA => H2O2 + (2E)-Tetradecenoyl-CoA in the cytosol. Acyl-Coa Oxidase (EC 1.3.3.6), encoded by bpt:Bpet0839 or kyr:CVV65_07825 or boz:DBV39_08730 or yak:ACZ76_13630.
- O2 + Palmitoyl-CoA => H2O2 + (2E)-Hexadecenoyl-CoA in the cytosol. Acyl-Coa Oxidase (EC 1.3.3.6), encoded by bpt:Bpet0839 or kyr:CVV65_07825 or boz:DBV39_08730 or yak:ACZ76_13630.
- O2 + Hexanoyl-CoA => H2O2 + (2E)-Hexenoyl-CoA in the cytosol. Acyl-Coa Oxidase (EC 1.3.3.6), encoded by bpt:Bpet0839 or kyr:CVV65_07825 or fnu:FN1424 or boz:DBV39_08730 or yak:ACZ76_13630.

Genes: bpt:Bpet0839, kyr:CVV65_07825, boz:DBV39_08730, yak:ACZ76_13630, fnu:FN1424